Path2Models BMID000000141028: Valine, leucine and isoleucine biosynthesis
Organism: Arthroderma benhamiae (strain ATCC MYA-4681 / CBS 112371)
22 reactions and 13 genes.
The model assigns no subsystems; reactions are grouped by the KEGG pathway of their KEGG reaction, so a group may be only a fragment of its pathway. Arrows are two-way because the pipeline did not curate directions.

- 3-hydroxy-3-methyl-2-oxobutanoate <-> 2-acetyllactate in the intracellular. 2-Acetolactate methylmutase (EC 1.1.1.86, 5.4.99.3), encoded by ARB_00720. KEGG R03052, R05071.
- H(+) + 2 pyruvate <-> CO(2) + 2-acetyllactate in the intracellular. pyruvate:pyruvate acetaldehydetransferase (decarboxylating) (EC 2.2.1.6, 4.1.3.18), encoded by ARB_01593 or ARB_05474. KEGG R00006, R00226.
- NADH(2-) + CO(2) + 2-oxobutanoate <-> D-erythro-3-methylmalate(2-) + NAD(+) in the intracellular. (2R,3S)-3-methylmalate:NAD+ oxidoreductase (EC 1.1.1.85, 1.1.1.n5), encoded by ARB_02135. KEGG R00994.
- H(+) + NADH(2-) + (2S)-2-isopropyl-3-oxosuccinate(2-) <-> NAD(+) + (2R,3S)-3-isopropylmalate(2-) in the intracellular. 3-Isopropylmalate:NAD+ oxidoreductase (EC 1.1.1.85), encoded by ARB_02135. KEGG R04426.
- (2R,3S)-3-isopropylmalate(2-) <-> 2-isopropylmaleate(2-) + H2O in the intracellular. 3-Isopropylmalate hydro-lyase (EC 4.2.1.33), encoded by ARB_01330. KEGG R04001.
- (2S)-2-isopropylmalate(2-) <-> 2-isopropylmaleate(2-) + H2O in the intracellular. 2-Isopropylmalate hydro-lyase (EC 4.2.1.33), encoded by ARB_01330. KEGG R03968.
- H(+) + NADH(2-) + NH4(+) + 4-methyl-2-oxopentanoate <-> L-leucine zwitterion + H2O + NAD(+) in the intracellular. L-leucine:NAD+ oxidoreductase (deaminating) (EC 1.4.1.9), encoded by ARB_01483 or ARB_02672 or ARB_02756. KEGG R01088.
- 4-methyl-2-oxopentanoate + L-glutamate <-> L-leucine zwitterion + 2-oxoglutarate in the intracellular. L-Leucine:2-oxoglutarate aminotransferase (EC 2.6.1.42, 2.6.1.6, 2.6.1.67), encoded by ARB_01483 or ARB_02672 or ARB_02756. KEGG R01090.
- 3-methyl-2-oxobutanoate + L-glutamate <-> L-valine zwitterion + 2-oxoglutarate in the intracellular. L-Valine:2-oxoglutarate aminotransferase (EC 2.6.1.42, 2.6.1.6), encoded by ARB_01483 or ARB_02672 or ARB_02756. KEGG R01214.
- 2-oxoglutarate + L-isoleucine zwitterion <-> (S)-3-methyl-2-oxovalerate + L-glutamate in the intracellular. L-Isoleucine:2-oxoglutarate aminotransferase (EC 2.6.1.42, 2.6.1.67), encoded by ARB_01483 or ARB_02672 or ARB_02756. KEGG R02199.
- H2O + (S)-3-methyl-2-oxovalerate <-> (2R,3R)-2,3-dihydroxy-3-methylpentanoate in the intracellular. (R)-2,3-Dihydroxy-3-methylpentanoate hydro-lyase (EC 4.2.1.9), encoded by ARB_00692 or ARB_04472. KEGG R05070.
- H(+) + (R)-3-hydroxy-3-methyl-2-oxopentanoate + NADPH <-> (2R,3R)-2,3-dihydroxy-3-methylpentanoate + NADP(+) in the intracellular. (R)-2,3-Dihydroxy-3-methylpentanoate:NADP+ oxidoreductase (isomerizing) (EC 1.1.1.86), encoded by ARB_00720. KEGG R05068.
- H(+) + 3-hydroxy-3-methyl-2-oxobutanoate + NADPH <-> NADP(+) + 2,3-dihydroxy-3-methylbutanoate in the intracellular. (R)-2,3-Dihydroxy-3-methylbutanoate:NADP+ oxidoreductase (isomerizing) (EC 1.1.1.86), encoded by ARB_00720. KEGG R04440.
- 2,3-dihydroxy-3-methylbutanoate <-> H2O + 3-methyl-2-oxobutanoate in the intracellular. 2,3-Dihydroxy-3-methylbutanoate hydro-lyase (EC 4.2.1.9), encoded by ARB_00692 or ARB_04472. KEGG R01209, R04441.
- H2O + acetyl-CoA(4-) + 3-methyl-2-oxobutanoate <-> H(+) + CoA + (2S)-2-isopropylmalate(2-) in the intracellular. acetyl-CoA:3-methyl-2-oxobutanoate C-acetyltransferase (thioester-hydrolysing, carboxymethyl-forming) (EC 2.3.3.13, 4.1.3.12), encoded by ARB_01874. KEGG R01213.
- 3-methyl-2-oxobutanoate + L-alanine zwitterion <-> L-valine zwitterion + pyruvate in the intracellular. L-Valine:pyruvate aminotransferase (EC 2.6.1.66), encoded by ARB_01483 or ARB_02672 or ARB_02756. KEGG R01215.
- H(+) + 2-oxobutanoate + pyruvate <-> (S)-2-hydroxy-2-ethyl-3-oxobutanoate + CO(2) in the intracellular. pyruvate:2-oxobutanoate acetaldehydetransferase (decarboxylating) (EC 2.2.1.6, 4.1.3.18), encoded by ARB_01593 or ARB_05474. KEGG R08648.
- (S)-2-hydroxy-2-ethyl-3-oxobutanoate <-> (R)-3-hydroxy-3-methyl-2-oxopentanoate in the intracellular. (S)-2-Aceto-2-hydroxybutanoate:NADP+ oxidoreductase (isomerizing) (EC 1.1.1.86, 5.4.99.3), encoded by ARB_00720. KEGG R05069.
- H(+) + (2S)-2-isopropyl-3-oxosuccinate(2-) <-> CO(2) + 4-methyl-2-oxopentanoate in the intracellular. R01652 (EC 1.1.1.85), encoded by ARB_02135. KEGG R01652.
- H(+) + NADH(2-) + NH4(+) + 3-methyl-2-oxobutanoate <-> L-valine zwitterion + H2O + NAD(+) in the intracellular. L-Valine:NAD+ oxidoreductase(deaminating) (EC 1.4.1.23, 1.4.1.9), encoded by ARB_01483 or ARB_02672 or ARB_02756. KEGG R01434.
- H2O + L-isoleucine zwitterion + NAD(+) <-> H(+) + NADH(2-) + NH4(+) + (S)-3-methyl-2-oxovalerate in the intracellular. L-Isoleucine:NAD+ oxidoreductase(deaminating) (EC 1.4.1.9), encoded by ARB_01483 or ARB_02672 or ARB_02756. KEGG R02196.
- NH4(+) + 2-oxobutanoate <-> L-threonine zwitterion in the intracellular. L-threonine ammonia-lyase (2-oxobutanoate-forming) (EC 4.3.1.19), encoded by ARB_00219 or ARB_00722. KEGG R00996.